allantoin degradation to ureidoglycolate II (ammonia producing)

Organism: Aquilegia coerulea
Source: AcoeruleaCyc enzyme list, placed on PMN pathways by enzyme name (computationally predicted pathway/genome database)

Steps:
1. (S)-(+)-allantoin [out] + H+ [out] => (S)-(+)-allantoin [in] + H+ [in] (TRANS-RXN0-444; location: inner membrane (sensu Gram-negative Bacteria))
   no enzyme is linked to this step in the database
2. (S)-(+)-allantoin + H2O => H+ + allantoate (EC 3.5.2.5; ALLANTOINASE-RXN)
   enzyme: allantoinase, encoded by Aqcoe1G273600
3. 2 H+ + allantoate + H2O => (S)-ureidoglycine + ammonium + CO2 (EC 3.5.3.9; ALLANTOATE-DEIMINASE-RXN)
   enzyme: allantoate amidohydrolase, encoded by Aqcoe1G161300
4. (S)-ureidoglycine + H2O => (S)-ureidoglycolate + ammonium (EC 3.5.3.26; URUR-RXN)
   enzyme: (S)-ureidoglycine aminohydrolase, encoded by Aqcoe5G301600, Aqcoe4G170800

Genes (4): Aqcoe1G273600, Aqcoe1G161300, Aqcoe5G301600, Aqcoe4G170800

Identifier: PWY-5698
Pathway class: Allantoin Degradation
Part of: allantoin degradation to glyoxylate II
Evidence in the reference record: experimental

Summary (from the reference record of this pathway):
Many organisms that degrade (S)-(+)-allantoin do so with the concomitant production of ammonia. There are two steps in which ammonia can form during allantoin degradation, and the first of them is the conversion of allantoate to (S)-ureidoglycolate by the enzyme allantoate amidohydrolase, which occurs via the intermediate a (-)-ureidoglycine. Other organisms can perform this conversion in a single step with production of urea (see allantoin degradation to ureidoglycolate I (urea producing)).
